Organism: Pseudoselenomonas ruminantium. Proteins placed by automatic annotation (unreviewed entries).

Sub-pathway: L-glutamate 5-semialdehyde from L-glutamate
Step 1 of 2: glutamate 5-kinase (EC 2.7.2.11). Genes: proB (SAMN02910323_2188, A0A1K1PW17)
  L-glutamate + ATP = L-glutamyl 5-phosphate + ADP [RHEA:14877]
Step 2 of 2: glutamate-5-semialdehyde dehydrogenase (EC 1.2.1.41). Genes: proA (SAMN02910323_2187, A0A1K1PTK3)
  L-glutamate 5-semialdehyde + phosphate + NADP(+) = L-glutamyl 5-phosphate + NADPH + H(+) [RHEA:19541]

Sub-pathway: L-proline from L-glutamate 5-semialdehyde
Step 1 of 1: pyrroline-5-carboxylate reductase (EC 1.5.1.2). Genes: proC (SAMN02910323_2410, A0A1K1Q722)
  L-proline + NAD(+) = (S)-1-pyrroline-5-carboxylate + NADH + 2 H(+) [RHEA:14105]
  L-proline + NADP(+) = (S)-1-pyrroline-5-carboxylate + NADPH + 2 H(+) [RHEA:14109]

Pathway: L-proline biosynthesis (amino-acid biosynthesis) in Pseudoselenomonas ruminantium.
